Pathway: RNA polymerase - Arthrobacter zhaoxinii
KEGG pathway azx03020
Organism: Arthrobacter zhaoxinii (Prokaryotes > Bacteria > Actinomycetota > Arthrobacter)
Derived from the reference map by orthology, which does not show that the pathway is active here.
Class: Genetic Information Processing > Transcription

[Genes]
rpoB (N2K95_12775): DNA-directed RNA polymerase subunit beta [K03043; EC 2.7.7.6]
N2K95_12770: DNA-directed RNA polymerase subunit beta' [K03046; EC 2.7.7.6]
N2K95_12525: DNA-directed RNA polymerase subunit alpha [K03040; EC 2.7.7.6]
rpoZ (N2K95_09145): DNA-directed RNA polymerase subunit omega [K03060; EC 2.7.7.6]
